Flp/Tad pili in Desulfurococcaceae archaeon MEX13E-LK6-19

Genome GCA_029637525.1 (Crenarchaeota); 1 of 12 orthologous groups present.

- CpaF, Flp/Tad pilus assembly ATPase CpaF/TadA (COG4962): J4526_07535 (WFO74915.1, 875 aa)
Not found in this genome: CpaA (COG4960), CpaB (COG3745), CpaC (COG4964), CpaE (COG4963), Flp (COG3847), RcpB (COG6008), TadB (COG4965), TadC (COG2064), TadD (COG5010), TadE (COG4961), TadF (COG6007)
